One subsystem of EMBL GEMs Fibrisoma limi BUZ 3, a genome-scale metabolic model of Fibrisoma limi BUZ 3: 3 reactions and 3 genes.
The model file names no subsystems; reactions are grouped by the subsystem or pathway that their identifiers have in BiGG, VMH, KEGG or MetaCyc, so a group may be only a fragment of its pathway.

1. Adenylate kinase (Inorganic triphosphate), EC 2.7.4.3
   AMP + Inorganic triphosphate <=> ADP + Diphosphate  (cytosol)
   Genes: WP_009285461.1

2. CMP deaminase, EC 3.5.4.12
   CMP + H+ + H2O => Ammonium + UMP  (cytosol)
   Genes: WP_009282112.1

3. CTP synthase  NH3, EC 6.3.4.2
   ATP + Ammonium + UTP => ADP + CTP + 2 H+ + Phosphate  (cytosol)
   Genes: WP_009282496.1

Subsystem: Nucleotide Metabolism